Organism: Desulforhopalus singaporensis. Proteins placed by automatic annotation (unreviewed entries).

Sub-pathway: L-valine from pyruvate
Step 1 of 4: acetolactate synthase (EC 2.2.1.6). Genes: SAMN05660330_01132 (A0A1H0MPJ0), SAMN05660330_01131 (A0A1H0MPZ1), SAMN05660330_03207 (A0A1H0TRU4), SAMN05660330_03208 (A0A1H0TSH5)
  2 pyruvate + H(+) = (2S)-2-acetolactate + CO2 [RHEA:25249]
Step 3 of 4: dihydroxy-acid dehydratase (EC 4.2.1.9). Genes: ilvD (SAMN05660330_01906, A0A1H0Q8Y6)
  (2R,3R)-2,3-dihydroxy-3-methylpentanoate = (S)-3-methyl-2-oxopentanoate + H2O [RHEA:27694]
  (2R)-2,3-dihydroxy-3-methylbutanoate = 3-methyl-2-oxobutanoate + H2O [RHEA:24809]
Step 4 of 4: branched-chain-amino-acid transaminase (EC 2.6.1.42). Genes: SAMN05660330_03325 (A0A1H0U017)
  L-isoleucine + 2-oxoglutarate = (S)-3-methyl-2-oxopentanoate + L-glutamate [RHEA:24801]
  L-valine + 2-oxoglutarate = 3-methyl-2-oxobutanoate + L-glutamate [RHEA:24813]
  L-leucine + 2-oxoglutarate = 4-methyl-2-oxopentanoate + L-glutamate [RHEA:18321]
Step 4 of 4: branched-chain-amino-acid transaminase (EC 2.6.1.42). Genes: SAMN05660330_00751 (A0A1H0LCH1)
  L-valine + 2-oxoglutarate = 3-methyl-2-oxobutanoate + L-glutamate [RHEA:24813]
  L-isoleucine + 2-oxoglutarate = (S)-3-methyl-2-oxopentanoate + L-glutamate [RHEA:24801]
  L-leucine + 2-oxoglutarate = 4-methyl-2-oxopentanoate + L-glutamate [RHEA:18321]

Not placed at a step:
Other members. Genes: SAMN05660330_02441 (A0A1H0RVG9)

Pathway: L-valine biosynthesis (amino-acid biosynthesis) in Desulforhopalus singaporensis.
